Urate degradation in Celeribacter halophilus

Class: Purine metabolism. Proteins placed by automatic annotation (unreviewed entries).

Other members. Genes: SAMN04488138_11519 (A0A1I3VFY3)
